One subsystem of Corynebacterium-Pseudopelargi (paromita98/RECONSTRUCTION-OF-GENOME-SCALE-METABOLIC-MODEL), a genome-scale metabolic model of Corynebacterium pseudopelargi: 19 reactions and 4 genes.

1. Ethanol:NAD+ oxidoreductase, EC 1.1.1.1
   NAD + Ethanol <-> H+ + NADH + Acetaldehyde  (cytosol)
   KEGG R00754; MetaNetX MNXR95725

2. propanoyl-CoA:phosphate propanoyltransferase, EC 2.3.1.222
   Phosphate + Propionyl-CoA <-> CoA + Propionyl phosphate  (cytosol)
   Genes: NZ_CP033898_1_289870_290853
   KEGG R00921; MetaNetX MNXR102416

3. Glycerol:NAD+ oxidoreductase, EC 1.1.1.21, 1.1.1.139
   NAD + Glycerol <-> H+ + NADH + D-Glyceraldehyde  (cytosol)
   Genes: NZ_CP033898_1_1696358_1695549
   KEGG R01036; MetaNetX MNXR95709

4. Retinol:NAD+ oxidoreductase, EC 1.1.1.105
   NAD + Retinol <-> H+ + NADH + Retinal  (cytosol)
   Genes: NZ_CP033898_1_7970_8752
   KEGG R02124; MetaNetX MNXR103439

5. Propane-1,3-diol:NAD+ 1-oxidoreductase, EC 1.1.1.1
   H+ + NADH + Propanal <-> NAD + Optal  (cytosol)
   KEGG R02377; MetaNetX MNXR95727

6. Phenylethylalcohol:NAD+ oxidoreductase, EC 1.1.1.90
   NAD + 2-phenylethanol <-> H+ + NADH + alpha-Tolualdehyde  (cytosol)
   KEGG R02611; MetaNetX MNXR95722

7. ATP:branched-chain-fatty-acid 1-phosphotransferase, EC 2.7.2.7, 2.7.2.1, 2.7.2.15, 2.7.2.14
   H+ + ATP + Isobutyrate <-> ADP + 2-Methylpropionyl phosphate  (cytosol)
   Genes: NZ_CP033898_1_290857_292047
   KEGG R04002; MetaNetX MNXR108581

8. 4-Hydroxyphenylethanol:NAD+ oxidoreductase, EC 1.1.1.90
   NAD + Tyrosol <-> H+ + NADH + 4-Hydroxyphenylacetaldehyde  (cytosol)
   KEGG R04304; MetaNetX MNXR108795

9. rxn03282, EC 1.1.1.1
   NAD + 5beta-Cholestane-3alpha,7alpha,26-triol <-> H+ + NADH + 3alpha,7alpha-Dihydroxy-5beta-cholestan-26-al  (cytosol)
   KEGG R04805; MetaNetX MNXR109129

10. 3,4-Dihydroxyphenylethyleneglycol:NAD+ oxidoreductase, EC 1.1.1.1
   NAD + 3,4-Dihydroxyphenylethyleneglycol <-> H+ + NADH + 3,4-Dihydroxymandelaldehyde  (cytosol)
   KEGG R04880; MetaNetX MNXR94833

11. 3-Methylbutanol:NAD(P) oxidoreductase, EC 1.1.1.1
   NAD + Isoamyl alcohol <-> H+ + NADH + 3-Methylbutanal  (cytosol)
   MetaNetX MNXR95720

12. 1-hydroxymethylnaphthalene:NAD+ oxidoreductase, EC 1.1.1.1
   NAD + 1-Naphthalenemethanol <-> H+ + NADH + 1-Naphthaldehyde  (cytosol)
   KEGG R06917; MetaNetX MNXR110642

13. (2-naphthyl)methanol:NAD+ oxidoreductase, EC 1.1.1.1
   NAD + (2-Naphthyl)methanol <-> H+ + NADH + 2-Naphthaldehyde  (cytosol)
   KEGG R06927; MetaNetX MNXR110652

14. Trichloroethanol:NAD+ oxidoreductase, EC 1.1.1.1
   H+ + NADH + Chloral hydrate -> H2O + NAD + Trichloroethanol  (cytosol)
   KEGG R07105; MetaNetX MNXR110813

15. alcophosphamide:NAD+ oxidoreductase, EC 1.1.1.1
   H+ + NADH + Aldophosphamide <-> NAD + Alcophosphamide  (cytosol)
   KEGG R08281; MetaNetX MNXR111836

16. 2-phenyl-1,3-propanediol monocarbamate:NAD+ oxidoreductase, EC 1.1.1.1
   NAD + 2-Phenyl-1,3-propanediol monocarbamate <-> H+ + NADH + 3-Carbamoyl-2-phenylpropionaldehyde  (cytosol)
   KEGG R08306; MetaNetX MNXR111858

17. 4-hydroxy-5-phenyltetrahydro-1,3-oxazin-2-one:NAD+ oxidoreductase, EC 1.1.1.1
   NAD + 4-Hydroxy-5-phenyltetrahydro-1,3-oxazin-2-one <-> H+ + NADH + 5-Phenyl-1,3-oxazinane-2,4-dione  (cytosol)
   KEGG R08310; MetaNetX MNXR111862

18. trans-3-Chloro-2-propene-1-ol:NAD+ oxidoreductase, EC 1.1.1.1
   NAD + trans-3-Chloro-2-propene-1-ol <-> H+ + NADH + 3-Chloroallyl aldehyde  (cytosol)
   KEGG R05233; MetaNetX MNXR109409

19. cis-3-Chloro-2-propene-1-ol:NAD+ oxidoreductase, EC 1.1.1.1
   NAD + cis-3-Chloro-2-propene-1-ol <-> H+ + NADH + cis-3-Chloroallyl aldehyde  (cytosol)
   KEGG R05234; MetaNetX MNXR109410

Subsystem: (S)-propane-1,2-diol degradation